Adenosylcobalamin biosynthesis in Amphritea balenae

Class: Cofactor biosynthesis. Proteins placed by automatic annotation (unreviewed entries).

Sub-pathway: cob(II)yrinate a,c-diamide from sirohydrochlorin (anaerobic route)
Step 6 of 10: cobalt-precorrin-5B (C(1))-methyltransferase (EC 2.1.1.195). Genes: cbiD (EHS89_06475, A0A3P1SX78)
  Co-precorrin-5B + S-adenosyl-L-methionine = Co-precorrin-6A + S-adenosyl-L-homocysteine [RHEA:26285]

Sub-pathway: adenosylcobalamin from cob(II)yrinate a,c-diamide
Step 2 of 7: corrinoid adenosyltransferase (EC 2.5.1.17). Genes: EHS89_14270 (A0A3P1SLX6)
  2 cob(II)yrinate a,c diamide + reduced [electron-transfer flavoprotein] + 2 ATP = 2 adenosylcob(III)yrinate a,c-diamide + 2 triphosphate + oxidized [electron-transfer flavoprotein] + 3 H(+) [RHEA:11528]
  2 cob(II)alamin + reduced [electron-transfer flavoprotein] + 2 ATP = 2 adenosylcob(III)alamin + 2 triphosphate + oxidized [electron-transfer flavoprotein] + 3 H(+) [RHEA:28671]
Step 2 of 7: corrinoid adenosyltransferase (EC 2.5.1.17). Genes: cobO (EHS89_06465, A0A3P1SU89)
  2 cob(II)alamin + reduced [electron-transfer flavoprotein] + 2 ATP = 2 adenosylcob(III)alamin + 2 triphosphate + oxidized [electron-transfer flavoprotein] + 3 H(+) [RHEA:28671]
  2 cob(II)yrinate a,c diamide + reduced [electron-transfer flavoprotein] + 2 ATP = 2 adenosylcob(III)yrinate a,c-diamide + 2 triphosphate + oxidized [electron-transfer flavoprotein] + 3 H(+) [RHEA:11528]
Step 5 of 7: adenosylcobinamide-phosphate guanylyltransferase (EC 2.7.7.62); adenosylcobinamide kinase (EC 2.7.1.156). Genes: EHS89_19335 (A0A3P1SJA0)
  adenosylcob(III)inamide phosphate + GTP + H(+) = adenosylcob(III)inamide-GDP + diphosphate [RHEA:22712]
  adenosylcob(III)inamide + GTP = adenosylcob(III)inamide phosphate + GDP + H(+) [RHEA:15765]
  adenosylcob(III)inamide + ATP = adenosylcob(III)inamide phosphate + ADP + H(+) [RHEA:15769]
Step 7 of 7: adenosylcobinamide-GDP ribazoletransferase (EC 2.7.8.26). Genes: cobS (EHS89_05925, A0A3P1STZ1)
  alpha-ribazole + adenosylcob(III)inamide-GDP = adenosylcob(III)alamin + GMP + H(+) [RHEA:16049]
  alpha-ribazole 5'-phosphate + adenosylcob(III)inamide-GDP = adenosylcob(III)alamin 5'-phosphate + GMP + H(+) [RHEA:23560]

Sub-pathway: precorrin-2 from uroporphyrinogen III
Step 1 of 1: uroporphyrinogen-III C-methyltransferase (EC 2.1.1.107); precorrin-2 dehydrogenase (EC 1.3.1.76); sirohydrochlorin ferrochelatase (EC 4.99.1.4). Genes: cobA (EHS89_07370, A0A3P1STZ9)
  uroporphyrinogen III + 2 S-adenosyl-L-methionine = precorrin-2 + 2 S-adenosyl-L-homocysteine + H(+) [RHEA:32459]
  precorrin-2 + NAD(+) = sirohydrochlorin + NADH + 2 H(+) [RHEA:15613]
  siroheme + 2 H(+) = sirohydrochlorin + Fe(2+) [RHEA:24360]

Not placed at a step:
Other members. Genes: cobI (EHS89_06495, A0A3P1SU32), EHS89_06480 (A0A3P1SU34), cobJ (EHS89_06505, A0A3P1SU45), cobM (EHS89_06510, A0A3P1SUE9), EHS89_06485 (A0A3P1SUT5), cobQ (EHS89_06525, A0A3P1SUY3), cbiE (EHS89_06490, A0A3P1SW04), cobD (EHS89_06530, A0A3P1SX89)
